Organism: Citrus sinensis

Inferred computationally, by protein orthology, from the curated rice pathway; names of forms and residue numbers follow that pathway's proteins.

Steps, following the curated links (steps without a link are placed after those that make their inputs):

Step 1: Allene-oxide cyclase
Equation: 12,13(S)-epoxylinolenate → 12-oxo-cis-10,15-phytodienoate
Location: cytosol
Catalysed by: Homologues of allene oxide cyclase 4 (LOC_OS03G32314.1), allene-oxide cyclase activity (EC 5.3.99.6)
Where:
  12,13(S)-epoxylinolenate = (9Z,13S,15Z)-12,13-epoxyoctadeca-9,11,15-trienoic acid
  12-oxo-cis-10,15-phytodienoate = (15Z)-12-oxophyto-10,15-dienoic acid
  Homologues of allene oxide cyclase 4 (LOC_OS03G32314.1) = any of orange1.1g025155m, orange1.1g025525m
Followed by: step 2

Step 2: 12-oxophytodienoate reductase
Equation: NADPH + 12-oxo-cis-10,15-phytodienoate + H+ → NADP+ + 3-oxo-2-(cis-2'-pentenyl)-cyclopentane-1-octanoate
Location: cytosol
Catalysed by: orange1.1g025135m, 12-oxophytodienoate reductase activity (EC 1.3.1.42)
Where:
  3-oxo-2-(cis-2'-pentenyl)-cyclopentane-1-octanoate = 8-[(1R,2R)-3-oxo-2-{(Z)-pent-2-en-1-yl}cyclopentyl]octanoic acid

Step 3: O2+linolenate->13-HPOT
Equation: ALA + O2 → 13-HPOT
Location: cytosol
Catalysed by: Linoleate 13S-lipoxygenase., linoleate 13S-lipoxygenase activity (EC 1.13.11.12)
Where:
  ALA = alpha-linolenic acid
  13-HPOT = (9Z,11E,13S,15Z)-13-hydroperoxyoctadeca-9,11,15-trienoic acid
  Linoleate 13S-lipoxygenase. = any of Homologues of lipoxygenase protein (LOC_OS03G08220.1), orange1.1g042804m, Homologues of lipoxygenase (LOC_OS02G10120.1)
  Homologues of lipoxygenase protein (LOC_OS03G08220.1) = any of orange1.1g007688m, orange1.1g011499m
  Homologues of lipoxygenase (LOC_OS02G10120.1) = any of orange1.1g008591m, orange1.1g002617m, orange1.1g008659m, orange1.1g008395m, orange1.1g002670m, orange1.1g002672m, orange1.1g047131m, orange1.1g006428m, orange1.1g007674m, orange1.1g040723m, orange1.1g006999m, orange1.1g008399m, orange1.1g006629m, orange1.1g012542m, orange1.1g003699m, orange1.1g004307m, orange1.1g006365m, orange1.1g002706m, orange1.1g005962m, orange1.1g005971m, orange1.1g007678m, orange1.1g002644m, orange1.1g002649m

Members (29): orange1.1g002617m, orange1.1g002644m, orange1.1g002649m, orange1.1g002670m, orange1.1g002672m, orange1.1g002706m, orange1.1g003699m, orange1.1g004307m, orange1.1g005962m, orange1.1g005971m, orange1.1g006365m, orange1.1g006428m, orange1.1g006629m, orange1.1g006999m, orange1.1g007674m, orange1.1g007678m, orange1.1g007688m, orange1.1g008395m, orange1.1g008399m, orange1.1g008591m, orange1.1g008659m, orange1.1g011499m, orange1.1g012542m, orange1.1g025135m, orange1.1g025155m, orange1.1g025525m, orange1.1g040723m, orange1.1g042804m, orange1.1g047131m

Pathway: Jasmonic acid biosynthesis
Plant Reactome R-CSI-1119332; GO: jasmonic acid biosynthetic process (GO:0009695)

Parent pathway: Hormone signaling, transport, and metabolism